DTTP biosynthesis in Alpinimonas psychrophila

Class: Pyrimidine metabolism. Proteins placed by automatic annotation (unreviewed entries).

Member: thymidylate synthase (FAD) (EC 2.1.1.148). Genes: thyX (FB555_000828, A0A7W3JTE0)
  dUMP + (6R)-5,10-methylene-5,6,7,8-tetrahydrofolate + NADPH + H(+) = dTMP + (6S)-5,6,7,8-tetrahydrofolate + NADP(+) [RHEA:29043]
